A KEGG organism pathway
Organism: Rhopilema esculentum (Eukaryotes > Animals > other Eumetazoa > Cnidarians)
Genes are placed on KEGG's reference pathway by orthology. The organism may not use every step.
Only part of this genome's gene assignments is listed here.

Reactions
* Morphine (BAN) => Morphine-3-glucuronide. Morphine + UDP-glucuronate <=> Morphine-3-glucuronide + UDP (R08262, EC 2.4.1.17). Catalysed by glucuronosyltransferase: 135686780, 135687252, 135689825, 135689826, 135689827, 135689828, 135689829, 135689887.
* Morphine (BAN) => Morphine-6-glucuronide. Morphine + UDP-glucuronate <=> Morphine-6-glucuronide + UDP (R08263, EC 2.4.1.17). Catalysed by glucuronosyltransferase: 135686780, 135687252, 135689825, 135689826, 135689827, 135689828, 135689829, 135689887.
* Codeine (USP) => Codeine-6-glucuronide. UDP-glucuronate + Codeine <=> UDP + Codeine-6-glucuronide (R08261, EC 2.4.1.17). Catalysed by glucuronosyltransferase: 135686780, 135687252, 135689825, 135689826, 135689827, 135689828, 135689829, 135689887.
* Tamoxifen (INN) => Tamoxifen N-oxide. Tamoxifen + Oxygen + NADPH + H+ <=> Tamoxifen N-oxide + NADP+ + H2O (R08266, EC 1.14.13.8). Catalysed by dimethylaniline monooxygenase (N-oxide forming) / hypotaurine monooxygenase: 135683684, 135683685, 135693462.
* Aldophosphamide => 4-Glutathionyl cyclophosphamide. Aldophosphamide + Glutathione <=> 4-Glutathionyl cyclophosphamide + H2O (R08280, EC 2.5.1.18). Catalysed by glutathione S-transferase: 135681173, 135681418, 135683595, 135685439, 135685441, 135687245, 135688495, 135688765, 135689509, 135689831, 135692524, 135696812; prostaglandin-H2 D-isomerase / glutathione transferase: 135681650, 135690134; glutathione S-transferase P: 135694413.
* Aldophosphamide => Alcophosphamide. Aldophosphamide + NADH + H+ <=> Alcophosphamide + NAD+ (R08281, EC 1.1.1.1). Catalysed by S-(hydroxymethyl)glutathione dehydrogenase / alcohol dehydrogenase: 135689995.
* 2-Phenyl-1,3-propanediol monocarbamate => 3-Carbamoyl-2-phenylpropionaldehyde. 2-Phenyl-1,3-propanediol monocarbamate + NAD+ <=> 3-Carbamoyl-2-phenylpropionaldehyde + NADH + H+ (R08306, EC 1.1.1.1). Catalysed by S-(hydroxymethyl)glutathione dehydrogenase / alcohol dehydrogenase: 135689995.
* 4-Hydroxy-5-phenyltetrahydro-1,3-oxazin-2-one => 5-Phenyl-1,3-oxazinane-2,4-dione. 4-Hydroxy-5-phenyltetrahydro-1,3-oxazin-2-one + NAD+ <=> 5-Phenyl-1,3-oxazinane-2,4-dione + NADH + H+ (R08310, EC 1.1.1.1). Catalysed by S-(hydroxymethyl)glutathione dehydrogenase / alcohol dehydrogenase: 135689995.
* Didemethylcitalopram => Citalopram aldehyde. Didemethylcitalopram + H2O + Oxygen <=> Citalopram aldehyde + Ammonia + Hydrogen peroxide (R08348, EC 1.4.3.4). Catalysed by monoamine oxidase: 135682505.
* Demethylcitalopram => Citalopram aldehyde. Demethylcitalopram + Oxygen + H2O <=> Citalopram aldehyde + Methylamine + Hydrogen peroxide (R08347, EC 1.4.3.4). Catalysed by monoamine oxidase: 135682505.
* Citalopram (USP/INN) => Citalopram aldehyde. Citalopram + Oxygen + H2O <=> Citalopram aldehyde + Dimethylamine + Hydrogen peroxide (R08346, EC 1.4.3.4). Catalysed by monoamine oxidase: 135682505.

This pathway is Drug metabolism - cytochrome P450 - Rhopilema esculentum.
KEGG pathway res00982
Class: Metabolism > Xenobiotics biodegradation and metabolism
